MapMan bin: Protein modification > acetylation > N-terminal acetylase (NatD)
Species: Sequoiadendron giganteum
Database: MapMan bin assignment (PLAZA 5.0)
Identifier: 18.2.4
Parent bin: Protein modification > acetylation

Genes assigned to this bin (2):
- SEGI_03292
- SEGI_35239
